Fructose and mannose metabolism - Niveibacterium microcysteis
KEGG pathway niv00051
Organism: Niveibacterium microcysteis (Prokaryotes > Bacteria > Betaproteobacteria > Niveibacterium)
Derived from the reference map by orthology, which does not show that the pathway is active here.
Class: Metabolism > Carbohydrate metabolism

[GDP-Man biosynthesis, Fru-6P => GDP-Man (module M01000, complete in this genome)]
Step 1: D-Fructose 6-phosphate <=> D-Mannose 6-phosphate. D-Mannose 6-phosphate <=> D-Fructose 6-phosphate (R00772, EC 5.3.1.8). Catalysed by mannose-1-phosphate guanylyltransferase / mannose-6-phosphate isomerase: JY500_04065.
Step 2: D-Mannose 6-phosphate <=> D-Mannose 1-phosphate (R01818, EC 5.4.2.8). Catalysed by phosphomannomutase: JY500_10655; phosphomannomutase / phosphoglucomutase: JY500_14550.
Step 3: D-Mannose 1-phosphate => GDP-mannose. GTP + D-Mannose 1-phosphate <=> Diphosphate + GDP-mannose (R00885, EC 2.7.7.13). Catalysed by mannose-1-phosphate guanylyltransferase: JY500_10660; mannose-1-phosphate guanylyltransferase / mannose-6-phosphate isomerase: JY500_04065.

[Further reactions]
GDP-4-dehydro-6-deoxy-D-mannose => GDP-L-fucose. GDP-L-fucose + NADP+ <=> GDP-4-dehydro-6-deoxy-D-mannose + NADPH + H+ (R05692, EC 1.1.1.271). Catalysed by GDP-L-fucose synthase: JY500_12265.
D-Fructose 6-phosphate => D-Fructose 1,6-bisphosphate. ATP + D-Fructose 6-phosphate <=> ADP + D-Fructose 1,6-bisphosphate (R00756, EC 2.7.1.11). Catalysed by 6-phosphofructokinase 1: pfkA (JY500_07490).
D-Fructose 1,6-bisphosphate => D-Fructose 6-phosphate. D-Fructose 1,6-bisphosphate + H2O <=> D-Fructose 6-phosphate + Orthophosphate (R00762, EC 3.1.3.11). Catalysed by fructose-1,6-bisphosphatase II: glpX (JY500_15010); fructose-1,6-bisphosphatase I: JY500_05915, JY500_10475.
D-Fructose 1,6-bisphosphate <=> D-Glyceraldehyde 3-phosphate. D-Fructose 1,6-bisphosphate <=> Glycerone phosphate + D-Glyceraldehyde 3-phosphate (R01068, EC 4.1.2.13). Catalysed by fructose-bisphosphate aldolase, class II: JY500_03925, fbaA (JY500_03930).
D-Glyceraldehyde 3-phosphate <=> Glycerone phosphate (R01015, EC 5.3.1.1). Catalysed by triosephosphate isomerase (TIM): JY500_06150.
D-Fructose 1-phosphate <=> Glycerone phosphate + D-Glyceraldehyde (R02568, EC 4.1.2.13). Catalysed by fructose-bisphosphate aldolase, class II: JY500_03925, fbaA.
D-Fructose 1-phosphate => D-Fructose 1,6-bisphosphate. ATP + D-Fructose 1-phosphate <=> ADP + D-Fructose 1,6-bisphosphate (R13203, EC 2.7.1.56). Catalysed by 1-phosphofructokinase: pfkB (JY500_06565).
D-Fructose => D-Fructose 1-phosphate. Protein N(pi)-phospho-L-histidine + D-Fructose <=> Protein histidine + D-Fructose 1-phosphate (R03232, EC 2.7.1.202). Catalysed by fructose PTS system EIIBC or EIIC component: JY500_06555.
D-Mannose => D-Mannose 6-phosphate. Protein N(pi)-phospho-L-histidine + D-Mannose <=> Protein histidine + D-Mannose 6-phosphate (R02630, EC 2.7.1.191). Catalysed by mannose PTS system EIIA component: JY500_01990.
1,4-beta-D-Mannan => D-Mannose. 1,4-beta-D-Mannan + (n-1) H2O <=> n D-Mannose (R01332, EC 3.2.1.78). Catalysed by mannan endo-1,4-beta-mannosidase: JY500_02725.
alpha-D-Glucose <=> D-Fructose (R00878, EC 5.3.1.5). Catalysed by xylose isomerase: xylA (JY500_09675).
L-Fuculose 1-phosphate => (S)-Lactaldehyde + Glycerone phosphate. L-Fuculose 1-phosphate <=> Glycerone phosphate + (S)-Lactaldehyde (R02262, EC 4.1.2.17). Catalysed by L-fuculose-phosphate aldolase: JY500_16290.

[Modules complete in this genome]
GDP-Man biosynthesis, Fru-6P => GDP-Man (M01000)
